GDP-L-fucose biosynthesis via de novo pathway in Cereibacter sphaeroides 2.4.1

Class: Nucleotide-sugar biosynthesis. Proteins placed by automatic annotation (unreviewed entries).

Sub-pathway: GDP-L-fucose from GDP-alpha-D-mannose
Step 2 of 2: GDP-L-fucose synthase (EC 1.1.1.271). Genes: wcaG (RSP_4108, Q3IV57)
  GDP-beta-L-fucose + NADP(+) = GDP-4-dehydro-alpha-D-rhamnose + NADPH + H(+) [RHEA:18885]
